A KEGG organism pathway
Organism: Stieleria maiorica (Prokaryotes > Bacteria > Planctomycetota > Stieleria)
Derived from the reference map by orthology, which does not show that the pathway is active here.

Reactions
Squalene <=> Diploptene (R07322, EC 5.4.99.17). Catalysed by squalene-hopene/tetraprenyl-beta-curcumene cyclase: shc (Mal15_09590).
Squalene => Diplopterol. Squalene + H2O <=> Diplopterol (R07323, EC 4.2.1.129). Catalysed by squalene-hopene/tetraprenyl-beta-curcumene cyclase: shc.

Name of this pathway: Sesquiterpenoid and triterpenoid biosynthesis - Stieleria maiorica
KEGG pathway smam00909
Class: Metabolism > Metabolism of terpenoids and polyketides
